Quorum sensing - Hypericibacter adhaerens
KEGG pathway hadh02024
Organism: Hypericibacter adhaerens (Prokaryotes > Bacteria > Alphaproteobacteria > Hypericibacter)
Derived from the reference map by orthology, which does not show that the pathway is active here.
Class: Cellular Processes > Cellular community - prokaryotes

Quorum sensing (QS) is a regulatory system that allows bacteria to share information about cell density and adjust gene expression accordingly. All QS bacteria produce and release chemical signal molecules called autoinducers (AIs) that increase in concentration as a function of cell density. The most commonly studied AIs belong to one of the following three categories: acylated homoserine lactones, also referred to as AI-1, used by Gram-negative bacteria; peptide signals, used by Gram-positive bacteria; and AI-2, used by both Gram-negative and Gram-positive bacteria. QS can be divided into at least 4 steps: production of AIs by the bacterial cell; release of AIs, either actively or passively, into the surrounding environment; recognition of AIs by specific receptors; and leading to changes in gene regulation once they exceed a threshold concentration. The processes controlled by QS include virulence, competence, conjugation, antibiotic production, motility, sporulation, and biofilm formation.

## Interactions and regulation (reference wiring, genes placed by orthology)
Key: -> activation, -| inhibition, => induced expression, =| repressed expression, --- binding, -+- dissociation, ..> indirect effect, -/- lost interaction, ... state change.
Succinate semialdehyde -| blcR
blcR =| aiiB
FRZ61_40020 [ACSL] group (FRZ61_40020 [ACSL], FRZ61_47720 [ACSL], FRZ61_51380 [ACSL], FRZ61_51820 [ACSL]) is linked to FRZ61_20990 [rpfC] via cis-11-Methyl-2-dodecenoic acid
FRZ61_20970 [rpfF] is linked to FRZ61_20990 [rpfC] via cis-11-Methyl-2-dodecenoic acid
FRZ61_16730 [crp] => FRZ61_15560 [zur]

## Genes
hfq (FRZ61_22150): RNA-binding protein Hfq [K03666]
FRZ61_22350: anthranilate synthase component I [K01657; EC 4.1.3.27]
FRZ61_22380: aminodeoxychorismate/anthranilate synthase component II [K01658; EC 4.1.3.27]
FRZ61_10980: glycosyl transferase [K12990; EC 2.4.1.-]
aroG (FRZ61_12100): phospho-2-dehydro-3-deoxyheptonate aldolase [K01626; EC 2.5.1.54]
FRZ61_36440: phospho-2-dehydro-3-deoxyheptonate aldolase [K01626; EC 2.5.1.54]
FRZ61_04080: DNA-binding response regulator [K07667]
FRZ61_29760: hypothetical protein [K18098]
trbB1 (FRZ61_32490): P-type conjugative transfer ATPase TrbB [K20527; EC 7.4.2.8]
FRZ61_32500: hypothetical protein [K20528]
FRZ61_32510: hypothetical protein [K20529]
FRZ61_32520: conjugal transfer protein TrbE [K20530; EC 7.4.2.8]
FRZ61_32530: conjugal transfer protein TrbJ [K20266]
trbL1 (FRZ61_32550): conjugal transfer protein TrbL [K07344]
FRZ61_32560: conjugal transfer protein TrbF [K20531]
FRZ61_32570: P-type conjugative transfer protein TrbG [K20532]
FRZ61_32580: conjugal transfer protein TraI [K20533]
FRZ61_14180: polyamine ABC transporter substrate-binding protein [K02055]
FRZ61_19010: iron ABC transporter substrate-binding protein [K02055]
FRZ61_19020: iron ABC transporter substrate-binding protein [K02055]
FRZ61_21520: ABC polyamine/opine transporter substrate-binding protein [K02055]
FRZ61_27790: ABC transporter [K02055]
FRZ61_29080: ABC transporter substrate-binding protein [K02055]
FRZ61_35530: polyamine ABC transporter substrate-binding protein [K02055]
FRZ61_37580: ABC transporter substrate-binding protein [K02055]
FRZ61_42570: hypothetical protein [K02055]
FRZ61_43270: spermidine/putrescine ABC transporter substrate-binding protein [K02055]
FRZ61_45490: ABC transporter substrate-binding protein [K02055]
FRZ61_46490: ABC transporter substrate-binding protein [K02055]
FRZ61_46660: ABC transporter substrate-binding protein [K02055]
FRZ61_14160: ABC transporter permease [K02053]
FRZ61_18990: spermidine/putrescine ABC transporter permease [K02053]
FRZ61_21480: ABC transporter permease [K02053]
FRZ61_29050: ABC transporter permease [K02053]
FRZ61_37600: polyamine ABC transporter permease [K02053]
FRZ61_42540: ABC transporter permease [K02053]
FRZ61_43300: spermidine/putrescine ABC transporter permease [K02053]
FRZ61_45510: polyamine ABC transporter permease [K02053]
FRZ61_46470: ABC transporter permease [K02053]
FRZ61_46650: ABC transporter permease [K02053]
FRZ61_14170: ABC transporter permease [K02054]
FRZ61_19000: ABC transporter [K02054]
FRZ61_21490: polyamine ABC transporter substrate-binding protein [K02054]
FRZ61_29060: ABC transporter permease [K02054]
FRZ61_37590: polyamine ABC transporter substrate-binding protein [K02054]
FRZ61_42550: polyamine ABC transporter permease [K02054]
FRZ61_43290: spermidine/putrescine ABC transporter permease [K02054]
FRZ61_45500: ABC transporter permease [K02054]
FRZ61_46480: ABC transporter permease [K02054]
FRZ61_46640: ABC transporter permease [K02054]
FRZ61_14200: polyamine-transporting ATPase [K02052]
FRZ61_18980: polyamine-transporting ATPase [K02052]
FRZ61_21500: polyamine-transporting ATPase [K02052]
FRZ61_29070: polyamine-transporting ATPase [K02052]
FRZ61_37570: polyamine-transporting ATPase [K02052]
FRZ61_43280: ABC transporter ATP-binding protein [K02052]
FRZ61_45540: ABC transporter ATP-binding protein [K02052]
FRZ61_46460: ABC transporter ATP-binding protein [K02052]
FRZ61_01180: branched-chain amino acid ABC transporter substrate-binding protein [K01999]
FRZ61_01780: ABC transporter permease [K01999]
FRZ61_03970: amino acid ABC transporter substrate-binding protein [K01999]
FRZ61_10350: hypothetical protein [K01999]
FRZ61_10690: ABC transporter substrate-binding protein [K01999]
FRZ61_10820: ABC transporter substrate-binding protein [K01999]
FRZ61_11800: ABC transporter substrate-binding protein [K01999]
FRZ61_18730: ABC transporter substrate-binding protein [K01999]
FRZ61_26550: branched chain amino acid ABC transporter substrate-binding protein [K01999]
FRZ61_28910: ABC transporter substrate-binding protein [K01999]
FRZ61_33690: branched-chain amino acid ABC transporter substrate-binding protein [K01999]
FRZ61_33900: branched-chain amino acid ABC transporter substrate-binding protein [K01999]
FRZ61_33990: branched-chain amino acid ABC transporter substrate-binding protein [K01999]
FRZ61_41380: ABC transporter substrate-binding protein [K01999]
FRZ61_42030: branched-chain amino acid ABC transporter substrate-binding protein [K01999]
FRZ61_51790: hypothetical protein [K01999]
FRZ61_01200: branched-chain amino acid ABC transporter permease [K01997]
FRZ61_01760: branched-chain amino acid ABC transporter permease [K01997]
FRZ61_04000: branched-chain amino acid ABC transporter permease [K01997]
FRZ61_10340: branched-chain amino acid ABC transporter permease [K01997]
FRZ61_10720: branched-chain amino acid ABC transporter permease [K01997]
FRZ61_10840: branched-chain amino acid ABC transporter permease [K01997]
FRZ61_11750: branched-chain amino acid ABC transporter permease [K01997]
FRZ61_18720: branched-chain amino acid ABC transporter permease [K01997]
FRZ61_26600: branched-chain amino acid ABC transporter permease [K01997]
FRZ61_26610: hypothetical protein [K01997]
FRZ61_28880: branched-chain amino acid ABC transporter permease [K01997]
FRZ61_33680: branched-chain amino acid ABC transporter permease [K01997]
FRZ61_33870: branched-chain amino acid ABC transporter permease [K01997]
FRZ61_34010: branched-chain amino acid ABC transporter permease [K01997]
FRZ61_41360: branched-chain amino acid ABC transporter permease [K01997]
FRZ61_42020: branched-chain amino acid ABC transporter permease [K01997]
FRZ61_51780: branched-chain amino acid ABC transporter permease [K01997]
FRZ61_01210: branched-chain amino acid ABC transporter permease [K01998]
FRZ61_01770: branched-chain amino acid ABC transporter permease [K01998]
FRZ61_04010: branched-chain amino acid ABC transporter permease [K01998]
FRZ61_10330: branched-chain amino acid ABC transporter permease [K01998]
FRZ61_10730: ABC transporter ATP-binding protein [K01998]
FRZ61_10830: ABC transporter ATP-binding protein [K01998]
FRZ61_11740: branched-chain amino acid ABC transporter permease [K01998]
FRZ61_18710: branched-chain amino acid ABC transporter permease [K01998]
FRZ61_26590: branched-chain amino acid ABC transporter permease [K01998]
FRZ61_28870: hypothetical protein [K01998]
FRZ61_33670: branched-chain amino acid ABC transporter permease [K01998]
FRZ61_33860: branched-chain amino acid ABC transporter permease [K01998]
FRZ61_34020: branched-chain amino acid ABC transporter permease [K01998]
FRZ61_41370: ABC transporter ATP-binding protein [K01998]
FRZ61_42010: amino acid ABC transporter [K01998]
FRZ61_51770: branched-chain amino acid ABC transporter permease [K01998]
FRZ61_01750: ABC transporter ATP-binding protein [K01995]
FRZ61_03980: ABC transporter ATP-binding protein [K01995]
FRZ61_10320: ABC transporter ATP-binding protein [K01995]
FRZ61_10740: ABC transporter ATP-binding protein [K01995]
FRZ61_10810: ABC transporter ATP-binding protein [K01995]
FRZ61_11770: ABC transporter ATP-binding protein [K01995]
FRZ61_18700: ABC transporter ATP-binding protein [K01995]
FRZ61_26580: ABC transporter ATP-binding protein [K01995]
FRZ61_33660: ABC transporter ATP-binding protein [K01995]
FRZ61_33890: ABC transporter ATP-binding protein [K01995]
livG (FRZ61_33980): ABC transporter ATP-binding protein [K01995]
FRZ61_41390: ABC transporter ATP-binding protein [K01995]
livG (FRZ61_42000): ABC transporter ATP-binding protein [K01995]
FRZ61_51760: ABC transporter ATP-binding protein [K01995]
FRZ61_01230: ABC transporter ATP-binding protein [K01996]
FRZ61_01800: ABC transporter ATP-binding protein [K01996]
FRZ61_03990: ABC transporter ATP-binding protein [K01996]
livF (FRZ61_10310): ABC transporter ATP-binding protein [K01996]
FRZ61_18690: ABC transporter ATP-binding protein [K01996]
FRZ61_26570: ABC transporter ATP-binding protein [K01996]
FRZ61_28890: ABC transporter ATP-binding protein [K01996]
FRZ61_33650: ABC transporter ATP-binding protein [K01996]
FRZ61_33880: ABC transporter ATP-binding protein [K01996]
FRZ61_34000: ABC transporter ATP-binding protein [K01996]
FRZ61_41990: ABC transporter ATP-binding protein [K01996]
FRZ61_51750: ABC transporter ATP-binding protein [K01996]
blcR (FRZ61_05840): IclR family transcriptional regulator [K20539]
aiiB (FRZ61_05830): N-acyl homoserine lactonase AiiB [K13075; EC 3.1.1.81]
FRZ61_20970: enoyl-CoA hydratase [K13816]
FRZ61_40020: AMP-dependent synthetase [K01897; EC 6.2.1.3]
FRZ61_47720: dicarboxylate--CoA ligase PimA [K01897; EC 6.2.1.3]
FRZ61_51380: long-chain-fatty-acid--CoA ligase [K01897; EC 6.2.1.3]
FRZ61_51820: acid--CoA ligase [K01897; EC 6.2.1.3]
FRZ61_20990: hybrid sensor histidine kinase/response regulator [K10715; EC 2.7.13.3]
FRZ61_16730: hypothetical protein [K10914]
FRZ61_15560: transcriptional repressor [K09823]
FRZ61_50810: GTP cyclohydrolase-2 [K01497; EC 3.5.4.25]
FRZ61_26510: riboflavin biosynthesis protein RibD [K11752; EC 3.5.4.26, 1.1.1.193]
FRZ61_16870: hypothetical protein [K09936]
opmQ (FRZ61_04140): putative outer membrane protein [K18139]
FRZ61_40110: peptide ABC transporter substrate-binding protein [K15580]
FRZ61_40120: ABC transporter [K15581]
FRZ61_40130: peptide ABC transporter permease [K15582]
FRZ61_40140: ABC transporter ATP-binding protein [K15583]
FRZ61_40150: ABC transporter ATP-binding protein [K10823]
FRZ61_00710: diguanylate cyclase [K02035]
FRZ61_03110: ABC transporter substrate-binding protein [K02035]
FRZ61_03210: peptide ABC transporter substrate-binding protein [K02035]
FRZ61_05450: peptide ABC transporter substrate-binding protein [K02035]
FRZ61_05920: peptide ABC transporter substrate-binding protein [K02035]
FRZ61_09030: ABC transporter substrate-binding protein [K02035]
FRZ61_16610: diguanylate cyclase [K02035]
FRZ61_16660: diguanylate cyclase [K02035]
FRZ61_17960: ABC transporter substrate-binding protein [K02035]
FRZ61_20840: peptide ABC transporter substrate-binding protein [K02035]
FRZ61_23780: diguanylate cyclase [K02035]
FRZ61_25950: peptide ABC transporter substrate-binding protein [K02035]
FRZ61_31480: ABC transporter substrate-binding protein [K02035]
FRZ61_33470: peptide ABC transporter substrate-binding protein [K02035]
FRZ61_35120: diguanylate cyclase [K02035]
FRZ61_38460: ABC transporter substrate-binding protein [K02035]
FRZ61_38500: peptide ABC transporter substrate-binding protein [K02035]
FRZ61_38890: ABC transporter substrate-binding protein [K02035]
FRZ61_45040: ABC transporter substrate-binding protein [K02035]
FRZ61_48280: peptide ABC transporter substrate-binding protein [K02035]
FRZ61_50880: peptide ABC transporter substrate-binding protein [K02035]
FRZ61_00700: peptide ABC transporter permease [K02033]
FRZ61_03120: peptide ABC transporter permease [K02033]
FRZ61_05470: peptide ABC transporter permease [K02033]
FRZ61_05930: peptide ABC transporter permease [K02033]
FRZ61_09020: ABC transporter permease [K02033]
FRZ61_16650: ABC transporter permease [K02033]
FRZ61_17940: peptide ABC transporter permease [K02033]
FRZ61_23770: peptide ABC transporter permease [K02033]
FRZ61_25930: ABC transporter permease [K02033]
FRZ61_31450: ABC transporter permease [K02033]
ddpB (FRZ61_33480): peptide ABC transporter permease [K02033]
FRZ61_38470: ABC transporter permease [K02033]
FRZ61_38510: ABC transporter permease [K02033]
FRZ61_38880: peptide ABC transporter permease [K02033]
FRZ61_45030: ABC transporter permease [K02033]
FRZ61_48270: glutathione ABC transporter permease [K02033]
FRZ61_50870: ABC transporter permease [K02033]
FRZ61_00690: peptide ABC transporter permease [K02034]
FRZ61_03130: peptide ABC transporter permease [K02034]
FRZ61_05460: peptide ABC transporter permease [K02034]
FRZ61_05940: peptide ABC transporter permease [K02034]
FRZ61_09010: ABC transporter permease [K02034]
FRZ61_16640: nickel ABC transporter permease [K02034]
FRZ61_17930: cytochrome c550 [K02034]
oppC (FRZ61_23760): peptide ABC transporter substrate-binding protein [K02034]
FRZ61_25920: ABC transporter permease [K02034]
FRZ61_31440: peptide ABC transporter permease [K02034]
FRZ61_33490: cytochrome c550 [K02034]
FRZ61_38480: ABC transporter permease [K02034]
FRZ61_38520: ABC transporter permease [K02034]
FRZ61_38870: peptide ABC transporter permease [K02034]
FRZ61_45020: ABC transporter permease [K02034]
FRZ61_48260: peptide ABC transporter permease [K02034]
FRZ61_50860: peptide ABC transporter permease [K02034]
FRZ61_00680: ABC transporter ATP-binding protein [K02031]
FRZ61_03140: ABC transporter ATP-binding protein [K02031]
FRZ61_05480: ABC transporter ATP-binding protein [K02031]
FRZ61_05950: ABC transporter ATP-binding protein [K02031]
FRZ61_16630: ABC transporter ATP-binding protein [K02031]
oppD (FRZ61_17920): ABC transporter ATP-binding protein [K02031]
FRZ61_23750: ABC transporter ATP-binding protein [K02031]
FRZ61_25910: ABC transporter ATP-binding protein [K02031]
FRZ61_31470: ABC transporter ATP-binding protein [K02031]
FRZ61_33500: hypothetical protein [K02031]
FRZ61_38490: ABC transporter ATP-binding protein [K02031]
FRZ61_38530: ABC transporter ATP-binding protein [K02031]
FRZ61_38860: ABC transporter ATP-binding protein [K02031]
FRZ61_45010: hypothetical protein [K02031]
FRZ61_48300: ABC transporter ATP-binding protein [K02031]
FRZ61_50890: ABC transporter ATP-binding protein [K02031]
FRZ61_03150: ABC transporter ATP-binding protein [K02032]
FRZ61_05490: ABC transporter ATP-binding protein [K02032]
FRZ61_16620: ABC transporter ATP-binding protein [K02032]
dppF (FRZ61_17910): ABC transporter ATP-binding protein [K02032]
FRZ61_31460: ABC transporter ATP-binding protein [K02032]
FRZ61_38850: hypothetical protein [K02032]
yidC (FRZ61_05170): membrane protein insertase YidC [K03217]
secE (FRZ61_18000): protein translocase subunit SecE [K03073]
FRZ61_22320: hypothetical protein [K03075]
secY (FRZ61_18330): protein translocase subunit SecY [K03076]
FRZ61_20570: hypothetical protein [K03210]
secA (FRZ61_42460): protein translocase subunit SecA [K03070; EC 7.4.2.8]
FRZ61_47590: hypothetical protein [K03110]
secB (FRZ61_50380): protein-export protein SecB [K03071]
ffh (FRZ61_47450): signal recognition particle protein [K03106; EC 3.6.5.4]
FRZ61_14990: hypothetical protein [K01114; EC 3.1.4.3]
